# Arginine and proline metabolism - Bacteroides uniformis
KEGG pathway bun00330
Organism: Bacteroides uniformis (Prokaryotes > Bacteria > Bacteroidota > Bacteroides)
Projected from a reference pathway through KEGG orthologs, so not all of it need apply to this organism.
Class: Metabolism > Amino acid metabolism

## Proline biosynthesis, glutamate => proline (module M00015, complete in this genome)
Step 1: L-Glutamate => L-Glutamyl 5-phosphate. ATP + L-Glutamate <=> ADP + L-Glutamyl 5-phosphate (R00239, EC 2.7.2.11). Catalysed by glutamate 5-kinase: proB (Bun01g_03210).
Step 2: L-Glutamyl 5-phosphate => L-Glutamate 5-semialdehyde. L-Glutamate 5-semialdehyde + Orthophosphate + NADP+ <=> L-Glutamyl 5-phosphate + NADPH + H+ (R03313, EC 1.2.1.41). Catalysed by glutamate-5-semialdehyde dehydrogenase: proA (Bun01g_03220).
Step 3: L-Glutamate 5-semialdehyde <=> (S)-1-Pyrroline-5-carboxylate. L-Glutamate 5-semialdehyde <=> (S)-1-Pyrroline-5-carboxylate + H2O (R03314). Non-enzymatic.
Step 4: (S)-1-Pyrroline-5-carboxylate <=> L-Proline. L-Proline + NADP+ <=> (S)-1-Pyrroline-5-carboxylate + NADPH + H+ (R01251, EC 1.5.1.2). Catalysed by pyrroline-5-carboxylate reductase: proC (Bun01g_03040).

## Further reactions
L-Arginine => Agmatine. L-Arginine <=> Agmatine + CO2 (R00566, EC 4.1.1.19). Catalysed by arginine decarboxylase: speA (Bun01g_10090).
(S)-1-Pyrroline-5-carboxylate <=> L-Proline. L-Proline + NAD+ <=> (S)-1-Pyrroline-5-carboxylate + NADH + H+ (R01248, EC 1.5.1.2). Catalysed by pyrroline-5-carboxylate reductase: proC.
N-Carbamoylputrescine => Putrescine. N-Carbamoylputrescine + H2O <=> Putrescine + CO2 + Ammonia (R01152, EC 3.5.1.53). Catalysed by N-carbamoylputrescine amidase: Bun01g_27960.
Putrescine => N-Acetylputrescine. Acetyl-CoA + Putrescine <=> CoA + N-Acetylputrescine (R01154, EC 2.3.1.57). Catalysed by diamine N-acetyltransferase: Bun01g_24870.
Carboxyspermidine => Spermidine. Carboxyspermidine <=> Spermidine + CO2 (R09081, EC 4.1.1.96). Catalysed by carboxynorspermidine decarboxylase: Bun01g_24820.
Creatinine <=> Creatine. Creatinine + H2O <=> Creatine (R01884, EC 3.5.2.10). Catalysed by creatinine amidohydrolase: Bun01g_22870.
L-1-Pyrroline-3-hydroxy-5-carboxylate => Hydroxyproline. Hydroxyproline + NAD+ <=> L-1-Pyrroline-3-hydroxy-5-carboxylate + NADH + H+ (R03291, EC 1.5.1.2). Catalysed by pyrroline-5-carboxylate reductase: proC.
L-1-Pyrroline-3-hydroxy-5-carboxylate => Hydroxyproline. Hydroxyproline + NADP+ <=> L-1-Pyrroline-3-hydroxy-5-carboxylate + NADPH + H+ (R03293, EC 1.5.1.2). Catalysed by pyrroline-5-carboxylate reductase: proC.
L-erythro-4-Hydroxyglutamate => (4R)-4-Hydroxy-2-oxoglutarate. L-erythro-4-Hydroxyglutamate + 2-Oxoglutarate <=> (4R)-4-Hydroxy-2-oxoglutarate + L-Glutamate (R05052, EC 2.6.1.1). Catalysed by aspartate aminotransferase: Bun01g_02040, Bun01g_30160.
Carboxynorspermidine => Norspermidine. Carboxynorspermidine <=> Norspermidine + CO2 (R09082, EC 4.1.1.96). Catalysed by carboxynorspermidine decarboxylase: Bun01g_24820.

## Modules complete in this genome
Proline biosynthesis, glutamate => proline (M00015)
